Organism: Liquorilactobacillus aquaticus DSM 21051. Proteins placed by automatic annotation (unreviewed entries).

Sub-pathway: glutathione from L-cysteine and L-glutamate
Step 1 of 2: glutamate--cysteine ligase (EC 6.3.2.2). Genes: FC19_GL002110 (A0A0R2D3U6)
  L-cysteine + L-glutamate + ATP = gamma-L-glutamyl-L-cysteine + ADP + phosphate + H(+) [RHEA:13285]

Pathway: glutathione biosynthesis (sulfur metabolism) in Liquorilactobacillus aquaticus DSM 21051.
